# Human papillomavirus infection - Apodemus sylvaticus (European woodmouse)
KEGG pathway asyl05165
Organism: Apodemus sylvaticus (European woodmouse) (Eukaryotes > Animals > Mammals > Rodents)
The steps and any description are KEGG's general ones. This genome's genes are matched to them by orthology.
Class: Human Diseases > Infectious disease: viral

## Interactions and regulation (reference wiring, genes placed by orthology)
  Key: -> activation, -| inhibition, => induced expression, =| repressed expression, --- binding, -+- dissociation, ..> indirect effect, -/- lost interaction, ... state change.
  Wnt1 group (Wnt1, Wnt2, Wnt2b, Wnt4, Wnt5b, Wnt5a, Wnt6, Wnt7b, Wnt7a, Wnt9a, Wnt9b, Wnt10b, Wnt10a, Wnt11, Wnt16) -> Fzd1 group (Fzd1, Fzd7, Fzd2, Fzd3, Fzd4, Fzd8, Fzd5, Fzd6, Fzd9, Fzd10)
  Fzd1 group -> Dvl3/Dvl1/Dvl2
  Dvl3/Dvl1/Dvl2 -| Gsk3b
  the complex of Gsk3b + Axin1/Axin2 + Apc/Apc2 -| Ctnnb1
  the complex of Pard6a/Pard6b/Pard6g + Prkci/Prkcz + Cdc42/127680236 [CDC42] + Pard3 --- the complex of Magi1 + Pten
  Ube3a -| the complex of Crb3 + Patj + Pals1; the complex of Magi1 + Pten; the complex of Scrib + Dlg1/Dlg2/Dlg3 + Llgl2/Llgl1
  Tlr3 -> Ticam1
  Ticam1 -> Traf3
  Traf3 -> the complex of Ikbke + Tbk1
  the complex of Ikbke + Tbk1 -> Irf3
  Irf3 => Ifnb1
  Ube3a -> Ctnnb1
  Ctnnb1 --- Tert
  Tert --- Tcf7/Tcf7l1/Tcf7l2
  Ep300/Crebbp -> Tp53
  Tada3 -> Tp53
  Vwf group (Vwf, Thbs1, Thbs4, Comp, Thbs2, Thbs3, Fn1, Col1a2, Col1a1, Col2a1, Col4a2, Col4a1, Col4a5, Col4a6, Col4a3, Col4a4, Col6a2, Col6a1, Col6a5, Col6a6, Col6a3, Col9a2, Col9a3, Col9a1, Lama2, Lama1, Lama3, Lama5, Lama4, Lamb1, Lamb2, Lamb3, Lamc1, Lamc2, Lamc3, Chad, Reln, Spp1, Vtn, Tnxb, Tnc, Tnr, Tnn, Ibsp, 127689594 [COL6A]) -> the complex of Itga1 group (Itga1, Itga2, Itga2b, Itga3, Itga4, Itga5, Itga6, Itga7, Itga8, Itga9, Itga10, Itga11, Itgav) + Itgb1 group (Itgb1, Itgb3, Itgb4, Itgb5, Itgb6, Itgb7, Itgb8) + Ptk2
  Tnf -> Tnfrsf1a
  Faslg -> Fas
  Fas -> Fadd
  Fadd -> Casp8
  Casp8 -> Casp3
  Tradd -> Fadd
  Ptk2 -> Pxn
  Pten -| Phosphatidylinositol-3,4,5-trisphosphate
  Phosphatidylinositol-3,4,5-trisphosphate -> Akt2/Akt1/Akt3
  Akt2/Akt1/Akt3 -| the complex of Tsc1 + Tsc2; Foxo1
  Akt2/Akt1/Akt3 -| Bad; Gsk3b (phosphorylation)
  Akt2/Akt1/Akt3 -> Ikbkg/Chuk/Ikbkb; Mdm2 (phosphorylation)
  Akt2/Akt1/Akt3 -> Vegfa (indirect effect)
  the complex of Tsc1 + Tsc2 -| Rheb
  Rheb -> Mtor
  Mtor -> Rps6kb2/Rps6kb1 (phosphorylation)
  Mtor -| Eif4ebp1 (phosphorylation)
  Ikbkg/Chuk/Ikbkb -> Nfkb1/Rela (indirect effect)
  Gsk3b -| Ccnd1 (phosphorylation)
  Foxo1 => Cdkn1b; Cdkn1a
  Cdkn1a -| the complex of Cdk2 + Ccne1/Ccne2
  the complex of Cdk2 + Ccne1/Ccne2 -> Rb1/Rbl1/Rbl2
  Rb1/Rbl1/Rbl2 -+- E2f1
  E2f1 => Ccna1/Ccna2; Ccne1/Ccne2
  Cdkn1b -| the complex of Cdk4/Cdk6 + Ccnd1/Ccnd2/Ccnd3; the complex of Cdk2 + Ccne1/Ccne2
  the complex of Cdk4/Cdk6 + Ccnd1/Ccnd2/Ccnd3 -> Rb1/Rbl1/Rbl2
  Mdm2 -| Tp53
  Ube3a -| the complex of Tsc1 + Tsc2 (phosphorylation)
  Ppp2cb group (Ppp2cb, Ppp2ca, Ppp2r1a, Ppp2r1b, Ppp2r2b, Ppp2r2a, Ppp2r2d, Ppp2r2c, Ppp2r3b, Ppp2r3c, Ppp2r3a, Ppp2r5c, Ppp2r5e, Ppp2r5b, Ppp2r5d, Ppp2r5a) -| Akt2/Akt1/Akt3
  Ube3a -| Tp53
  Tp53 => Cdkn1b; Cdkn1a
  Psmc1 -> Rb1/Rbl1/Rbl2
  Pdgfrb -> Pik3cd group (Pik3cd, Pik3ca, Pik3cb, Pik3r1, Pik3r2, Pik3r3); Grb2
  Pik3cd group -> Phosphatidylinositol-3,4,5-trisphosphate
  Grb2 -> Sos2/Sos1
  Sos2/Sos1 -> Hras group (Hras, Kras, Nras, 127681645 [NRAS])
  Hras group -> Raf1
  Raf1 -> Map2k1/Map2k2 (phosphorylation)
  Map2k1/Map2k2 -> Mapk1/Mapk3 (phosphorylation)
  Egf -> Egfr
  Egfr -> Grb2
  Egfr => Ptgs2
  Egfr -> Pik3cd group (indirect effect)
  Ptgs2 -> Prostaglandin E2
  Atp6v1a group (Atp6v1a, Atp6v1b2, Atp6v1b1, Atp6v1c1, Atp6v1c2, Atp6v1d, Atp6v1e1, Atp6v1e2, Atp6v1f, Atp6v1g2, Atp6v1g1, Atp6v1g3, Atp6v1h, Atp6v0a2, Atp6v0a4, Tcirg1, Atp6v0a1, Atp6v0d1, Atp6v0d2, Atp6v0e2, Atp6v0e1, Atp6v0c, Atp6v0b, Atp6ap1, 127675296 [ATPeV0C]) -| Egfr
  Ube3a -| Nfx1
  Nfx1 =| Tert
  the complex of Hdac2/Hdac1 + Chd4 -| Irf1
  Irf1 => Ifnb1
  Prostaglandin E2 -> Ptger4
  Ptger4 -> 127684725 [GNAS]/127686338 [GNAS]/127686341 [GNAS]
  127684725 [GNAS]/127686338 [GNAS]/127686341 [GNAS] -> 3',5'-Cyclic AMP (indirect effect)
  3',5'-Cyclic AMP -> Prkaca/Prkacb
  Prkaca/Prkacb -> Creb1 group (Creb1, Creb3l3, Creb3l2, Creb3, Creb3l4, Creb3l1, Creb5)
  Prkaca/Prkacb -| Bax (phosphorylation)
  Creb1 group => Ptger4
  Ifnb1 group (Ifnb1, 127679955 [IFNA], 127679957 [IFNA], 127679960 [IFNA], 127679966 [IFNA], 127679976 [IFNA], 127680450 [IFNA]) -> the complex of Ifnar1 + Ifnar2
  the complex of Ifnar1 + Ifnar2 -> Stat2
  the complex of Ifnar1 + Ifnar2 --- Jak1; Tyk2
  Stat2 --- Stat1
  Stat1 --- Stat2
  Irf9 --- the complex of Stat1 + Stat2
  the complex of Stat1 + Stat2 => Eif2ak2; Mx1/127666225 [MX]; Isg15
  Jag1 -> Notch1 group (Notch1, Notch2, Notch3, Notch4)
  Mfng/Lfng/Rfng -| Notch1 group
  the complex of Nfx1 + Psen1 => Notch1 group (indirect effect)
  the complex of Notch1 group + Rbpjl/Rbpj => Hes1 group (Hes1, Hes2, Hes6, Hes7, Hes5); Hey2/Heyl/Hey1

## Genes
  Wnt2 (127678379): wingless-type MMTV integration site family, member 2 [K00182]
  Wnt2b (127682857): wingless-type MMTV integration site family, member 2 [K00182]
  Wnt4 (127681498): wingless-type MMTV integration site family, member 4 [K00408]
  Wnt5b (127679116): wingless-type MMTV integration site family, member 5 [K00444]
  Wnt5a (127690552): wingless-type MMTV integration site family, member 5 [K00444]
  Wnt6 (127692834): wingless-type MMTV integration site family, member 6 [K00445]
  Wnt7b (127667748): wingless-type MMTV integration site family, member 7 [K00572]
  Wnt7a (127678955): wingless-type MMTV integration site family, member 7 [K00572]
  Pkm (127688963): (RefSeq) pyruvate kinase PKM isoform X1 [K00873; EC 2.7.1.40]
  Pik3cd (127681686): phosphatidylinositol-4,5-bisphosphate 3-kinase catalytic subunit alpha/beta/delta [K00922; EC 2.7.1.153]
  Pik3ca (127683433): phosphatidylinositol-4,5-bisphosphate 3-kinase catalytic subunit alpha/beta/delta [K00922; EC 2.7.1.153]
  Pik3cb (127689538): phosphatidylinositol-4,5-bisphosphate 3-kinase catalytic subunit alpha/beta/delta [K00922; EC 2.7.1.153]
  Wnt9a (127693361): wingless-type MMTV integration site family, member 9 [K01064]
  Wnt9b (127693613): wingless-type MMTV integration site family, member 9 [K01064]
  Pten (127676691): phosphatidylinositol-3,4,5-trisphosphate 3-phosphatase and dual-specificity protein phosphatase PTEN [K01110; EC 3.1.3.16, 3.1.3.48, 3.1.3.67]
  Wnt10b (127667265): wingless-type MMTV integration site family, member 10 [K01357]
  Wnt10a (127692390): wingless-type MMTV integration site family, member 10 [K01357]
  Wnt11 (127665697): wingless-type MMTV integration site family, member 11 [K01384]
  Wnt16 (127677351): wingless-type MMTV integration site family, member 16 [K01558]
  Apc (127664007): (RefSeq) adenomatous polyposis coli protein isoform X1 [K02085]
  Apc2 (127671274): (RefSeq) adenomatous polyposis coli protein 2 [K02085]
  Cdk4 (127670852): cyclin-dependent kinase 4 [K02089; EC 2.7.11.22]
  Cdk6 (127678327): cyclin-dependent kinase 6 [K02091; EC 2.7.11.22]
  Ctnnb1 (127688379): catenin beta 1 [K02105]
  Atp6v1h (127680505): V-type H+-transporting ATPase subunit H [K02144]
  Atp6v1a (127666342): V-type H+-transporting ATPase subunit A [K02145; EC 7.1.2.2]
  Atp6v0d1 (127671528): V-type H+-transporting ATPase subunit d [K02146]
  Atp6v0d2 (127679836): V-type H+-transporting ATPase subunit d [K02146]
  Atp6v1b2 (127668932): (RefSeq) V-type proton ATPase subunit B, brain isoform [K02147]
  Atp6v1b1 (127678846): (RefSeq) V-type proton ATPase subunit B, kidney isoform [K02147]
  Atp6v1c1 (127667513): V-type H+-transporting ATPase subunit C [K02148]
  Atp6v1c2 (127687449): V-type H+-transporting ATPase subunit C [K02148]
  Atp6v1d (127687203): V-type H+-transporting ATPase subunit D [K02149]
  Atp6v1e1 (127679135): V-type H+-transporting ATPase subunit E [K02150]
  Atp6v1e2 (127686767): V-type H+-transporting ATPase subunit E [K02150]
  Atp6v1f (127678417): V-type H+-transporting ATPase subunit F [K02151]
  Atp6v1g2 (127669927): V-type H+-transporting ATPase subunit G [K02152]
  Atp6v1g1 (127680869): V-type H+-transporting ATPase subunit G [K02152]
  Atp6v1g3 (127697509): V-type H+-transporting ATPase subunit G [K02152]
  Atp6v0e2 (127677433): V-type H+-transporting ATPase subunit e [K02153]
  Atp6v0e1 (127694152): V-type H+-transporting ATPase subunit e [K02153]
  Atp6v0a2 (127672415): (RefSeq) V-type proton ATPase 116 kDa subunit a 2 [K02154]
  Atp6v0a4 (127677387): (RefSeq) V-type proton ATPase 116 kDa subunit a 4 isoform X1 [K02154]
  Tcirg1 (127693261): (RefSeq) V-type proton ATPase 116 kDa subunit a 3 [K02154]
  Atp6v0a1 (127695497): (RefSeq) V-type proton ATPase 116 kDa subunit a 1 isoform X1 [K02154]
  127675296: V-type H+-transporting ATPase 16kDa proteolipid subunit [K02155]
  Atp6v0c (127694679): V-type H+-transporting ATPase 16kDa proteolipid subunit [K02155]
  Axin1 (127693735): axin 1 [K02157]
  Bad (127691417): Bcl-2-antagonist of cell death [K02158]
  Bax (127669235): apoptosis regulator BAX [K02159]
  Casp3 (127668739): caspase 3 [K02187; EC 3.4.22.56]
  Cdk2 (127670909): (RefSeq) cyclin-dependent kinase 2 isoform X1 [K02206; EC 2.7.11.22]
  Fzd2 (127694718): (RefSeq) frizzled-2 [K02235]
  Fzd3 (127691396): (RefSeq) frizzled-3 [K02329]
  Dvl3 (127665745): segment polarity protein dishevelled [K02353]
  Dvl1 (127681778): segment polarity protein dishevelled [K02353]
  Dvl2 (127693302): segment polarity protein dishevelled [K02353]
  Fzd4 (127666294): (RefSeq) frizzled-4 [K02354]
  Fadd (127693499): FAS-associated death domain protein [K02373]
  Fzd8 (127664864): (RefSeq) frizzled-8 [K02375]
  Fzd5 (127692564): (RefSeq) frizzled-5 [K02375]
  Fzd6 (127668010): (RefSeq) frizzled-6 [K02376]
  Fzd1 (127678313): (RefSeq) frizzled-1 [K02432]
  Fzd7 (127692563): (RefSeq) frizzled-7 [K02432]
  Nfkb1 (127682655): nuclear factor NF-kappa-B p105 subunit [K02580]
  Notch1 (127685094): Notch 1 [K02599]
  Tcf7 (127695303): transcription factor 7 [K02620]
  Pik3r1 (127667050): phosphoinositide-3-kinase regulatory subunit alpha/beta/delta [K02649]
  Pik3r2 (127668454): phosphoinositide-3-kinase regulatory subunit alpha/beta/delta [K02649]
  Pik3r3 (127681120): phosphoinositide-3-kinase regulatory subunit alpha/beta/delta [K02649]
  Hras (127694304): (RefSeq) GTPase HRas isoform X1 [K02833]
  Fzd9 (127672627): (RefSeq) frizzled-9 [K02842]
  Fzd10 (127673258): (RefSeq) frizzled-10 [K02842]
  Psmc1 (127687036): 26S proteasome regulatory subunit T2 [K03062]
  Gsk3b (127666198): (RefSeq) glycogen synthase kinase-3 beta isoform X1 [K03083; EC 2.7.11.26]
  Sos2 (127687277): son of sevenless [K03099]
  Sos1 (127687639): son of sevenless [K03099]
  Tbp (127673602): transcription initiation factor TFIID TATA-box-binding protein [K03120]
  Tbpl1 (127673959): transcription initiation factor TFIID TATA-box-binding protein [K03120]
  Tbpl2 (127684068): transcription initiation factor TFIID TATA-box-binding protein [K03120]
  Tnf (127669947): tumor necrosis factor superfamily, member 2 [K03156]
  Tnfrsf1a (127679225): tumor necrosis factor receptor superfamily member 1A [K03158]
  Tradd (127671781): tumor necrosis factor receptor type 1-associated DEATH domain protein [K03171]
  Traf3 (127686927): TNF receptor-associated factor 3 [K03174]
  Wnt1 (127667270): wingless-type MMTV integration site family, member 1 [K03209]
  Ppp2r1a (127674107): (RefSeq) serine/threonine-protein phosphatase 2A 65 kDa regulatory subunit A alpha isoform isoform X1 [K03456]
  Ppp2r1b (127689084): (RefSeq) serine/threonine-protein phosphatase 2A 65 kDa regulatory subunit A beta isoform isoform X1 [K03456]
  Atp6v0b (127681159): V-type H+-transporting ATPase 21kDa proteolipid subunit [K03661]
  Atp6ap1 (127674319): V-type H+-transporting ATPase S1 subunit [K03662]
  Vwf (127679227): (RefSeq) LOW QUALITY PROTEIN: von Willebrand factor [K03900]
  Pard3 (127671712): partitioning defective protein 3 [K04237]
  Ptger4 (127666840): (RefSeq) prostaglandin E2 receptor EP4 subtype [K04261]
  Prkaca (127671704): (RefSeq) cAMP-dependent protein kinase catalytic subunit alpha [K04345; EC 2.7.11.11]
  Prkacb (127682569): (RefSeq) cAMP-dependent protein kinase catalytic subunit beta isoform X1 [K04345; EC 2.7.11.11]
  Ppp2r2b (127664033): (RefSeq) serine/threonine-protein phosphatase 2A 55 kDa regulatory subunit B beta isoform [K04354]
  Ppp2r2a (127691373): (RefSeq) serine/threonine-protein phosphatase 2A 55 kDa regulatory subunit B alpha isoform [K04354]
  Ppp2r2d (127694711): (RefSeq) serine/threonine-protein phosphatase 2A 55 kDa regulatory subunit B delta isoform isoform X1 [K04354]
  Ppp2r2c (127696561): (RefSeq) protein phosphatase 2, regulatory subunit B, gamma [K04354]
  Egf (127682699): epidermal growth factor [K04357]
  Egfr (127696026): (RefSeq) epidermal growth factor receptor [K04361; EC 2.7.10.1]
  Grb2 (127695574): growth factor receptor-bound protein 2 [K04364]
  Raf1 (127679072): RAF proto-oncogene serine/threonine-protein kinase [K04366; EC 2.7.11.1]
  Map2k1 (127688925): mitogen-activated protein kinase kinase 1 [K04368; EC 2.7.12.2]
  Map2k2 (127670680): mitogen-activated protein kinase kinase 2 [K04369; EC 2.7.12.2]
  Mapk1 (127665757): (RefSeq) mitogen-activated protein kinase 1 [K04371; EC 2.7.11.24]
  Mapk3 (127696363): (RefSeq) mitogen-activated protein kinase 3 [K04371; EC 2.7.11.24]
  Ppp2cb (127668384): (RefSeq) serine/threonine-protein phosphatase 2A catalytic subunit beta isoform isoform X1 [K04382; EC 3.1.3.16]
  Ppp2ca (127693690): (RefSeq) serine/threonine-protein phosphatase 2A catalytic subunit alpha isoform [K04382; EC 3.1.3.16]
  Axin2 (127694655): (RefSeq) axin-2 [K04385]
  Faslg (127697691): (RefSeq) tumor necrosis factor ligand superfamily member 6 [K04389]
  Fas (127688405): tumor necrosis factor receptor superfamily member 6 [K04390]
  127680236: cell division control protein 42 homolog [K04393]
  Cdc42 (127681499): (RefSeq) cell division control protein 42 homolog isoform X1 [K04393]
  Casp8 (127692048): caspase 8 [K04398; EC 3.4.22.61]
  Tp53 (127694234): (RefSeq) cellular tumor antigen p53 isoform X1 [K04451]
  Akt2 (127672764): RAC serine/threonine-protein kinase [K04456; EC 2.7.11.1]
  Akt1 (127686902): RAC serine/threonine-protein kinase [K04456; EC 2.7.11.1]
  Akt3 (127697194): RAC serine/threonine-protein kinase [K04456; EC 2.7.11.1]
  Chuk (127687060): inhibitor of nuclear factor kappa-B kinase subunit alpha [K04467; EC 2.7.11.10]
  Tcf7l1 (127678793): transcription factor 7-like 1 [K04490]
  Tcf7l2 (127685650): transcription factor 7-like 2 [K04491]
  Ep300 (127668181): (RefSeq) histone acetyltransferase p300 isoform X1 [K04498; EC 2.3.1.48]
  Crebbp (127695396): (RefSeq) CREB-binding protein isoform X1 [K04498; EC 2.3.1.48]
  Ccnd1 (127693475): G1/S-specific cyclin-D1 [K04503]
  Psen1 (127687156): presenilin 1 [K04505; EC 3.4.23.-]
  127684725: neuroendocrine secretory protein 55 [K04632]
  127686338: guanine nucleotide-binding protein G(s) subunit alpha isoforms XLas [K04632]
  127686341: guanine nucleotide-binding protein G(s) subunit alpha isoform X1 [K04632]
  Thbs4 (127666888): (RefSeq) thrombospondin-4 [K04659]
  Comp (127668793): (RefSeq) cartilage oligomeric matrix protein [K04659]
  Thbs2 (127673884): (RefSeq) thrombospondin-2 [K04659]
  Thbs3 (127683113): (RefSeq) thrombospondin-3 [K04659]
  Rbl1 (127686166): retinoblastoma-like protein 1 [K04681]
  Rps6kb2 (127692973): ribosomal protein S6 kinase beta [K04688; EC 2.7.11.1]
  Rps6kb1 (127694680): ribosomal protein S6 kinase beta [K04688; EC 2.7.11.1]
  Irf9 (127691526): interferon regulatory factor 9 [K04693]
  Atm (127689067): (RefSeq) serine-protein kinase ATM isoform X1 [K04728; EC 2.7.11.1]
  Rela (127692218): transcription factor p65 [K04735]
  Pdgfrb (127663737): platelet-derived growth factor receptor beta [K05089; EC 2.7.10.1]
  Ifnar1 (127666209): interferon receptor 1 [K05130]
  Ifnar2 (127666210): interferon receptor 2 [K05131]
  Tlr3 (127668667): toll-like receptor 3 [K05401]
  Tbk1 (127670474): TANK-binding kinase 1 [K05410; EC 2.7.11.10]
  Irf3 (127669606): interferon regulatory factor 3 [K05411]
  127679955: interferon alpha-12-like [K05414]
  127679957: interferon alpha-12-like [K05414]
  127679960: interferon alpha-11-like [K05414]
  127679966: interferon alpha-12-like [K05414]
  127679976: interferon alpha-1-like [K05414]
  127680450: interferon alpha-12-like [K05414]
  Ifnb1 (127679947): interferon beta [K05415]
  Vegfa (127692337): vascular endothelial growth factor A [K05448]
  Magi1 (127678970): atrophin-1 interacting protein 3 (BAI1-associated protein 1) [K05631]
  Lamc1 (127697111): laminin, gamma 1 [K05635]
  Lamb1 (127687405): laminin, beta 1 [K05636]
  Lama2 (127673590): laminin, alpha 1/2 [K05637]
  Lama1 (127692898): laminin, alpha 1/2 [K05637]
  Fn1 (127693068): (RefSeq) fibronectin isoform X1 [K05717]
  Itgb1 (127672031): (RefSeq) integrin beta-1 [K05719]
  Ptk2 (127668195): focal adhesion kinase 1 [K05725; EC 2.7.10.2]
  Pxn (127673031): paxillin [K05760]
  Ticam1 (127692067): toll-like receptor adapter molecule 1 [K05842]
  Creb1 (127693011): cyclic AMP-responsive element-binding protein 1 [K05870]
  Mfng (127667710): fringe [K05948; EC 2.4.1.222]
  Lfng (127672936): fringe [K05948; EC 2.4.1.222]
  Rfng (127693675): fringe [K05948; EC 2.4.1.222]
  Jag1 (127685974): jagged-1 [K06052]
  Rbpjl (127686228): recombining binding protein suppressor of hairless [K06053]
  Rbpj (127695948): recombining binding protein suppressor of hairless [K06053]
  Hes1 (127665729): hairy and enhancer of split 1 [K06054]
  Hes5 (127681755): hairy and enhancer of split 5 [K06055]
  Hdac2 (127669561): (RefSeq) histone deacetylase 2 [K06067; EC 3.5.1.98]
  Hdac1 (127681333): (RefSeq) histone deacetylase 1 [K06067; EC 3.5.1.98]
  Prkci (127683448): atypical protein kinase C iota type [K06069; EC 2.7.11.13]
  Crb3 (127692065): crumbs 3 [K06090]
  Pals1 (127687204): MAGUK p55 subfamily member 5 [K06091]
  Patj (127680972): InaD-like protein [K06092]
  Pard6a (127671433): (RefSeq) partitioning defective 6 homolog alpha isoform X1 [K06093]
  Pard6b (127686300): (RefSeq) partitioning defective 6 homolog beta isoform X1 [K06093]
  Pard6g (127698157): (RefSeq) partitioning defective 6 homolog gamma [K06093]
  Llgl2 (127694279): lethal(2) giant larvae protein [K06094]
  Llgl1 (127695341): lethal(2) giant larvae protein [K06094]
  Col1a2 (127678336): collagen type I alpha [K06236]
  Col1a1 (127693858): collagen type I alpha [K06236]
  Col4a2 (127668537): (RefSeq) collagen alpha-2(IV) chain isoform X1 [K06237]
  Col4a1 (127668538): (RefSeq) collagen alpha-1(IV) chain [K06237]
  Col4a5 (127675280): (RefSeq) collagen alpha-5(IV) chain [K06237]
  Col4a6 (127675563): (RefSeq) collagen alpha-6(IV) chain [K06237]
  Col4a3 (127692225): (RefSeq) collagen alpha-3(IV) chain [K06237]
  Col4a4 (127692226): (RefSeq) collagen alpha-4(IV) chain [K06237]
  Col6a2 (127669498): (RefSeq) collagen alpha-2(VI) chain isoform X1 [K06238]
  Col6a1 (127669588): (RefSeq) collagen alpha-1(VI) chain [K06238]
  Col6a5 (127688616): (RefSeq) collagen alpha-5(VI) chain [K06238]
  Col6a6 (127688617): (RefSeq) collagen alpha-6(VI) chain [K06238]
  127689594: collagen alpha-4(VI) chain [K06238]
  Col6a3 (127692624): (RefSeq) collagen alpha-3(VI) chain [K06238]
  Lama3 (127663786): laminin, alpha 3/5 [K06240]
  Lama5 (127686371): laminin, alpha 3/5 [K06240]
  Lama4 (127669505): laminin, alpha 4 [K06241]
  Lamb2 (127688534): laminin, beta 2 [K06243]
  Lamb3 (127697510): laminin, beta 3 [K06244]
  Lamc2 (127697530): laminin, gamma 2 [K06246]
  Lamc3 (127685213): laminin, gamma 3 [K06247]
  Chad (127694160): chondroadherin [K06248]
  Reln (127678263): reelin [K06249; EC 3.4.21.-]
  Spp1 (127696037): secreted phosphoprotein 1 [K06250]
  Vtn (127693921): (RefSeq) vitronectin [K06251]
  Tnxb (127670064): tenascin [K06252]
  Tnc (127680873): tenascin [K06252]
  Tnr (127697351): tenascin [K06252]
  Tnn (127697456): tenascin [K06252]
  Ibsp (127696609): integrin binding sialoprotein [K06253]
  Itga2b (127694710): (RefSeq) integrin alpha-IIb isoform X1 [K06476]
  Itga1 (127667024): (RefSeq) integrin alpha-1 [K06480]
  Itga2 (127666819): (RefSeq) integrin alpha-2 [K06481]
  Itga3 (127694058): (RefSeq) integrin alpha-3 [K06482]
  Itga4 (127685514): (RefSeq) integrin alpha-4 [K06483]
  Itga5 (127667695): (RefSeq) integrin alpha-5 [K06484]
  Itga6 (127685455): (RefSeq) integrin alpha-6 isoform X1 [K06485]
  Itgav (127685526): (RefSeq) integrin alpha-V isoform X1 [K06487]
  Itgb3 (127695333): (RefSeq) integrin beta-3 [K06493]
  Itgb4 (127693804): (RefSeq) integrin beta-4 isoform X1 [K06525]
  Itga7 (127671196): (RefSeq) integrin alpha-7 isoform X1 [K06583]
  Itga8 (127664759): integrin alpha 8 [K06584]
  Itga9 (127688419): integrin alpha 9 [K06585]
  Itga10 (127682188): integrin alpha 10 [K06586]
  Itga11 (127688939): integrin alpha 11 [K06587]
  Itgb5 (127665616): integrin beta 5 [K06588]
  Itgb6 (127684175): (RefSeq) integrin beta-6 [K06589]
  Itgb7 (127667988): (RefSeq) integrin beta-7 [K06590]
  Itgb8 (127686786): (RefSeq) integrin beta-8 [K06591]
  Rb1 (127691307): retinoblastoma-associated protein [K06618]
  Cdkn1b (127679333): cyclin-dependent kinase inhibitor 1B [K06624]
  Cdkn1a (127669855): cyclin-dependent kinase inhibitor 1A [K06625]
  Ccne1 (127670790): (RefSeq) G1/S-specific cyclin-E1 [K06626]
  Ccne2 (127680543): (RefSeq) G1/S-specific cyclin-E2 isoform X1 [K06626]
  Ccna1 (127682354): (RefSeq) cyclin-A1 [K06627]
  Ccna2 (127683408): (RefSeq) cyclin-A2 [K06627]
  Atr (127688705): serine/threonine-protein kinase ATR [K06640; EC 2.7.11.1]
  Mdm2 (127671271): E3 ubiquitin-protein ligase Mdm2 [K06643; EC 2.3.2.27]
  127669409: H-2 class I histocompatibility antigen, L-D alpha chain-like isoform X1 [K06751]
  127669410: H-2 class I histocompatibility antigen, Q10 alpha chain-like isoform X1 [K06751]
  127669414: H-2 class I histocompatibility antigen, L-D alpha chain-like isoform X1 [K06751]
  127669430: H-2 class I histocompatibility antigen, L-D alpha chain-like [K06751]
  127669431: H-2 class I histocompatibility antigen, L-D alpha chain-like [K06751]
  127669432: H-2 class I histocompatibility antigen, D-K alpha chain-like [K06751]
  127669619: H-2 class I histocompatibility antigen, Q10 alpha chain-like isoform X1 [K06751]
  127669623: RT1 class I histocompatibility antigen, AA alpha chain-like isoform X1 [K06751]
  127669625: LOW QUALITY PROTEIN: H-2 class I histocompatibility antigen, Q10 alpha chain-like [K06751]
  127669754: H-2 class I histocompatibility antigen, Q8 alpha chain-like [K06751]
  127669755: H-2 class I histocompatibility antigen, Q8 alpha chain-like [K06751]
  127669757: class I histocompatibility antigen, Non-RT1.A alpha-1 chain-like isoform X1 [K06751]
  127669759: H-2 class I histocompatibility antigen, D-B alpha chain-like isoform X1 [K06751]
  127669762: LOW QUALITY PROTEIN: H-2 class I histocompatibility antigen, Q10 alpha chain-like [K06751]
  127669763: class I histocompatibility antigen, Non-RT1.A alpha-1 chain-like [K06751]
  127669764: saoe class I histocompatibility antigen, A alpha chain-like [K06751]
  127669766: class I histocompatibility antigen, Gogo-A*0501 alpha chain-like [K06751]
  127669769: HLA class I histocompatibility antigen, A alpha chain-like [K06751]
  127669770: class I histocompatibility antigen, Gogo-A*0101 alpha chain-like [K06751]
  127669782: class I histocompatibility antigen, Gogo-A*0501 alpha chain-like isoform X1 [K06751]
  127669794: H-2 class I histocompatibility antigen, D-B alpha chain-like [K06751]
  127670098: popy Class I histocompatibility antigen, A-1 alpha chain-like [K06751]
  127670100: LOW QUALITY PROTEIN: H-2 class I histocompatibility antigen, Q10 alpha chain-like [K06751]
  Foxo1 (127683360): forkhead box protein O1 [K07201]
  Mtor (127681663): serine/threonine-protein kinase mTOR [K07203; EC 2.7.11.1]
  Eif4ebp1 (127668705): eukaryotic translation initiation factor 4E binding protein 1 [K07205]
  Tsc1 (127685136): tuberous sclerosis 1 [K07206]
  Tsc2 (127693839): tuberous sclerosis 2 [K07207]
  Rheb (127678202): (RefSeq) GTP-binding protein Rheb [K07208]
  Ikbkb (127668811): inhibitor of nuclear factor kappa-B kinase subunit beta [K07209; EC 2.7.11.10]
  Ikbkg (127675793): inhibitor of nuclear factor kappa-B kinase subunit gamma [K07210]
  Ikbke (127697226): inhibitor of nuclear factor kappa-B kinase subunit epsilon [K07211; EC 2.7.11.10]
  Kras (127679399): (RefSeq) GTPase KRas isoform X1 [K07827]
  127681645: LOW QUALITY PROTEIN: GTPase NRas-like [K07828]
  Nras (127682882): (RefSeq) GTPase NRas [K07828]
  Col9a2 (127680086): collagen type IX alpha [K08131]
  Col9a3 (127686378): collagen type IX alpha [K08131]
  Col9a1 (127692666): collagen type IX alpha [K08131]
  Csnk1a1 (127698109): casein kinase 1, alpha [K08957; EC 2.7.11.1]
  Creb5 (127678636): cyclic AMP-responsive element-binding protein 5 [K09047]
  Creb3l3 (127670911): cyclic AMP-responsive element-binding protein 3 [K09048]
  Creb3l2 (127678477): cyclic AMP-responsive element-binding protein 3 [K09048]
  Creb3 (127680718): cyclic AMP-responsive element-binding protein 3 [K09048]
  Creb3l4 (127682294): cyclic AMP-responsive element-binding protein 3 [K09048]
  Creb3l1 (127685629): cyclic AMP-responsive element-binding protein 3 [K09048]
  Hes2 (127680443): hairy and enhancer of split 2/6/7 [K09087]
  Hes6 (127692848): hairy and enhancer of split 2/6/7 [K09087]
  Hes7 (127693956): hairy and enhancer of split 2/6/7 [K09087]
  Hey2 (127674038): hairy and enhancer of split related with YRPW motif [K09091]
  Heyl (127681232): hairy and enhancer of split related with YRPW motif [K09091]
  Hey1 (127682433): hairy and enhancer of split related with YRPW motif [K09091]
  Irf1 (127695267): interferon regulatory factor 1 [K09444]
  Ccnd2 (127679235): G1/S-specific cyclin-D2 [K10151]
  Ccnd3 (127692086): G1/S-specific cyclin-D3 [K10152]
  127694247: tubulin gamma-1 chain [K10389]
  Tubg2 (127694248): (RefSeq) tubulin gamma-2 chain [K10389]
  Ube3a (127668063): ubiquitin-protein ligase E3 A [K10587; EC 2.3.2.26]
  Ubr4 (127681532): E3 ubiquitin-protein ligase UBR4 [K10691; EC 2.3.2.27]
  Tert (127666869): telomerase reverse transcriptase [K11126; EC 2.7.7.49]
  Jak1 (127680989): Janus kinase 1 [K11217; EC 2.7.10.2]
  Tyk2 (127689355): non-receptor tyrosine-protein kinase TYK2 [K11219; EC 2.7.10.2]
  Stat1 (127692149): signal transducer and activator of transcription 1 [K11220]
  Stat2 (127670456): signal transducer and activator of transcription 2 [K11221]
  Tada3 (127679035): (RefSeq) transcriptional adapter 3 isoform X1 [K11315]
  Ppp2r3b (127673643): (RefSeq) serine/threonine-protein phosphatase 2A regulatory subunit B'' subunit beta isoform X1 [K11583]
  Ppp2r3c (127687325): (RefSeq) serine/threonine-protein phosphatase 2A regulatory subunit B'' subunit gamma [K11583]
  Ppp2r3a (127688659): (RefSeq) serine/threonine-protein phosphatase 2A regulatory subunit B'' subunit alpha [K11583]
  Ppp2r5c (127686940): (RefSeq) serine/threonine-protein phosphatase 2A 56 kDa regulatory subunit gamma isoform isoform X1 [K11584]
  Ppp2r5e (127687231): (RefSeq) serine/threonine-protein phosphatase 2A 56 kDa regulatory subunit epsilon isoform isoform X1 [K11584]
  Ppp2r5b (127691705): (RefSeq) serine/threonine-protein phosphatase 2A 56 kDa regulatory subunit beta isoform isoform X1 [K11584]
  Ppp2r5d (127692106): (RefSeq) serine/threonine-protein phosphatase 2A 56 kDa regulatory subunit delta isoform isoform X1 [K11584]
  Ppp2r5a (127697546): (RefSeq) serine/threonine-protein phosphatase 2A 56 kDa regulatory subunit alpha isoform [K11584]
  Chd4 (127679202): (RefSeq) chromodomain-helicase-DNA-binding protein 4 isoform X1 [K11643; EC 5.6.2.-]
  Ptgs2 (127697694): prostaglandin-endoperoxide synthase 2 [K11987; EC 1.14.99.1]
  Dlg2 (127666014): discs large protein 2 [K12075]
  Dlg1 (127666240): (RefSeq) disks large homolog 1 isoform X1 [K12076]
  Isg15 (127681814): ubiquitin cross-reactive protein [K12159]
  Nfx1 (127680658): transcriptional repressor NF-X1 [K12236]
  Nherf1 (127694274): sodium/hydrogen exchange regulatory cofactor NHE-RF1 [K13365]
  Bcap31 (127675770): B-cell receptor-associated protein 31 [K14009]
  Bak1 (127669491): Bcl-2 homologous antagonist/killer [K14021]
  Mx1 (127665699): interferon-induced GTP-binding protein Mx [K14754]
  127666225: interferon-induced GTP-binding protein Mx [K14754]
  Scrib (127667490): protein scribble [K16175]
  Eif2ak2 (127687616): eukaryotic translation initiation factor 2-alpha kinase 2 [K16195; EC 2.7.11.1]
  Rbl2 (127672036): retinoblastoma-like protein 2 [K16332]
  Thbs1 (127685729): thrombospondin 1 [K16857]
  E2f1 (127686109): transcription factor E2F1 [K17454]
  Prkcz (127681765): atypical protein kinase C zeta type [K18952; EC 2.7.11.13]
  Col2a1 (127667573): collagen type II alpha [K19719]
  Notch2 (127682912): Notch 2 [K20994]
  Notch3 (127671356): Notch 3 [K20995]
  Notch4 (127670067): Notch 4 [K20996]
  Dlg3 (127675009): discs large protein 3 [K21098]
